A KEGG organism pathway
Organism: Desulfococcus multivorans (Prokaryotes > Bacteria > Thermodesulfobacteriota > Desulfococcus)
Genes are placed on KEGG's reference pathway by orthology. The organism may not use every step.

Reaction sequence 1 (genes listed for only part of it):
1. Nitrate => Nitrite. Nitrite + Acceptor + H2O <=> Nitrate + Reduced acceptor (R00798, EC 1.7.99.-). Catalysed by nitrate reductase / nitrite oxidoreductase, alpha subunit: narG (Dmul_36400); nitrate reductase / nitrite oxidoreductase, beta subunit: narH (Dmul_36410); nitrate reductase gamma subunit: narI (Dmul_36430). Alternatively: Nitrate + Hydroquinone <=> Nitrite + Quinone + H2O (R09497, EC 1.7.5.1). Catalysed by nitrate reductase / nitrite oxidoreductase, alpha subunit: narG; nitrate reductase / nitrite oxidoreductase, beta subunit: narH; nitrate reductase gamma subunit: narI.
2. Nitrite => Ammonia. Reaction R00787 or R05712. No gene is listed for this step.

Further reactions:
* Hydroxylamine => Nitrite. Hydroxylamine + H2O + 4 Ferricytochrome c <=> Nitrite + 4 Ferrocytochrome c + 5 H+ (R10164, EC 1.7.2.6). Catalysed by hydroxylamine dehydrogenase: Dmul_30760, Dmul_03220.
* Nitric oxide => Nitrous oxide. 2 Nitric oxide + 2 Ferrocytochrome c + 2 H+ <=> Nitrous oxide + 2 Ferricytochrome c + H2O (R00294, EC 1.7.2.5). Catalysed by nitric oxide reductase subunit B: Dmul_38510.
* Carbamoyl phosphate => Carbamate. ATP + Carbamate <=> ADP + Carbamoyl phosphate (R01395, EC 2.7.2.2). Catalysed by carbamate kinase: cpkA (Dmul_35110).
* Ammonia => L-Glutamine. ATP + L-Glutamate + Ammonia <=> ADP + Orthophosphate + L-Glutamine (R00253, EC 6.3.1.2). Catalysed by glutamine synthetase: glnA (Dmul_38210).
* L-Glutamate <=> Ammonia. L-Glutamate + NAD+ + H2O <=> 2-Oxoglutarate + Ammonia + NADH + H+ (R00243, EC 1.4.1.2). Catalysed by glutamate dehydrogenase: gdhA1 (Dmul_07240).
* L-Glutamate <=> Ammonia. L-Glutamate + NADP+ + H2O <=> 2-Oxoglutarate + Ammonia + NADPH + H+ (R00248, EC 1.4.1.13, 1.4.1.4). Catalysed by glutamate dehydrogenase (NADP+): gdhA2 (Dmul_20360); glutamate synthase (NADPH) large chain: Dmul_35240, Dmul_27380; glutamate synthase (NADPH) small chain: nfnB (Dmul_06280).
* L-Glutamine => L-Glutamate. 2 L-Glutamate + NADP+ <=> L-Glutamine + 2-Oxoglutarate + NADPH + H+ (R00114, EC 1.4.1.13). Catalysed by glutamate synthase (NADPH) large chain: Dmul_35240, Dmul_27380; glutamate synthase (NADPH) small chain: nfnB.
* Hydroxylamine => Ammonia. Ammonia + NAD+ + H2O <=> Hydroxylamine + NADH + H+ (R00143, EC 1.7.99.1). Catalysed by hydroxylamine reductase: hcp1 (Dmul_16010), hcp2 (Dmul_36490).

Name of this pathway: Nitrogen metabolism - Desulfococcus multivorans
KEGG pathway dml00910
Class: Metabolism > Energy metabolism

The biological process of the nitrogen cycle is a complex interplay among different microorganisms catalyzing different reactions, where nitrogen is found in various oxidation states ranging from +5 in nitrate to -3 in ammonia. The core nitrogen cycle involves four reduction pathways and two oxidation pathways. Nitrogen fixation is the process of reducing atmospheric molecular nitrogen to ammonia, a biologically useful reduced form incorporated into amino acids and other vital compounds. The ability of fixing atmospheric nitrogen by the nitrogenase enzyme complex is present in restricted prokaryotes (diazotrophs). The other reduction pathways are assimilatory nitrate reduction and dissimilatory nitrate reduction both for conversion to ammonia, and denitrification. Denitrification is a respiration in which nitrate or nitrite is reduced as a terminal electron acceptor under low oxygen or anoxic conditions, producing gaseous nitrogen compounds (N2, NO and N2O) to the atmosphere. The two oxidation pathways are nitrification and anaerobic ammonium oxidation (anammox). Nitrification is the oxidation of ammonia (NH3) with oxygen into nitrite followed by the oxidation of nitrite into nitrate. The first step is performed by ammonia-oxidizing microorganisms (e.g., Nitrosomonas and Nitrosococcus) and the second step by nitrite-oxidizing microorganisms (e.g., Nitrobacter). Anammox is a biochemical process of oxidizing ammonium (NH4+) into dinitrogen gas (N2) using nitrite as an electron acceptor. It occurs in the anammoxosome, a membrane bound compartment inside the cytoplasm, of anammox bacteria (e.g., Planctomycetes).
